Pathway: Amino sugar and nucleotide sugar metabolism - Bartonella alsatica
KEGG pathway bals00520
Organism: Bartonella alsatica (Prokaryotes > Bacteria > Alphaproteobacteria > Bartonella)
Derived from the reference map by orthology, which does not show that the pathway is active here.
Class: Metabolism > Glycan biosynthesis and metabolism

## UDP-MurNAc biosynthesis, Fru-6P => UDP-MurNAc (module M00995, complete in this genome)
1) D-Fructose 6-phosphate => D-Glucosamine 6-phosphate. L-Glutamine + D-Fructose 6-phosphate <=> L-Glutamate + D-Glucosamine 6-phosphate (R00768, EC 2.6.1.16). Catalysed by glutamine---fructose-6-phosphate transaminase (isomerizing): glmS (HWV54_00740).
2) D-Glucosamine 6-phosphate <=> alpha-D-Glucosamine 1-phosphate. alpha-D-Glucosamine 1-phosphate <=> D-Glucosamine 6-phosphate (R02060, EC 5.4.2.10). Catalysed by phosphoglucosamine mutase: HWV54_03080.
3) alpha-D-Glucosamine 1-phosphate => N-Acetyl-alpha-D-glucosamine 1-phosphate. Acetyl-CoA + alpha-D-Glucosamine 1-phosphate <=> CoA + N-Acetyl-alpha-D-glucosamine 1-phosphate (R05332, EC 2.3.1.157). Catalysed by bifunctional UDP-N-acetylglucosamine pyrophosphorylase / glucosamine-1-phosphate N-acetyltransferase: glmU (HWV54_00745).
4) N-Acetyl-alpha-D-glucosamine 1-phosphate => UDP-N-acetyl-alpha-D-glucosamine. UTP + N-Acetyl-alpha-D-glucosamine 1-phosphate <=> Diphosphate + UDP-N-acetyl-alpha-D-glucosamine (R00416, EC 2.7.7.23). Catalysed by bifunctional UDP-N-acetylglucosamine pyrophosphorylase / glucosamine-1-phosphate N-acetyltransferase: glmU.
5) UDP-N-acetyl-alpha-D-glucosamine => UDP-N-acetyl-3-(1-carboxyvinyl)-D-glucosamine. Phosphoenolpyruvate + UDP-N-acetyl-alpha-D-glucosamine <=> UDP-N-acetyl-3-(1-carboxyvinyl)-D-glucosamine + Orthophosphate (R00660, EC 2.5.1.7). Catalysed by UDP-N-acetylglucosamine 1-carboxyvinyltransferase: murA (HWV54_02935).
6) UDP-N-acetyl-3-(1-carboxyvinyl)-D-glucosamine => UDP-N-acetylmuramate. UDP-N-acetylmuramate + NAD+ <=> UDP-N-acetyl-3-(1-carboxyvinyl)-D-glucosamine + NADH + H+ (R03191, EC 1.3.1.98). Catalysed by UDP-N-acetylmuramate dehydrogenase: murB (HWV54_01415). Alternatively: UDP-N-acetylmuramate + NADP+ <=> UDP-N-acetyl-3-(1-carboxyvinyl)-D-glucosamine + NADPH + H+ (R03192, EC 1.3.1.98). Catalysed by UDP-N-acetylmuramate dehydrogenase: murB.

## UDP-Glc biosynthesis, Glc => UDP-Glc (module M00549, partly present)
1) alpha-D-Glucose => alpha-D-Glucose 6-phosphate. Reaction R01786 or R02189. No gene is listed for this step.
2) alpha-D-Glucose 6-phosphate <=> D-Glucose 1-phosphate. D-Glucose 1-phosphate <=> alpha-D-Glucose 6-phosphate (R00959, EC 5.4.2.2). Catalysed by phosphoglucomutase: HWV54_02665.
3) D-Glucose 1-phosphate <=> UDP-glucose. UTP + D-Glucose 1-phosphate <=> Diphosphate + UDP-glucose (R00289, EC 2.7.7.9). Catalysed by UTP--glucose-1-phosphate uridylyltransferase: galU (HWV54_04750).

## Further reactions
alpha-D-Glucose 6-phosphate <=> beta-D-Fructose 6-phosphate (R02740, EC 5.3.1.9). Catalysed by glucose-6-phosphate isomerase: pgi (HWV54_04580).
alpha-D-Glucose 6-phosphate <=> D-Fructose 6-phosphate (R13199, EC 5.3.1.9). Catalysed by glucose-6-phosphate isomerase: pgi.
D-Mannose => D-Mannose 6-phosphate. Protein N(pi)-phospho-L-histidine + D-Mannose <=> Protein histidine + D-Mannose 6-phosphate (R02630, EC 2.7.1.191). Catalysed by mannose PTS system EIIA component: HWV54_04220.

## Modules complete in this genome
UDP-GlcNAc biosynthesis, prokaryotes, Fru-6P => UDP-GlcNAc (M00909)
UDP-MurNAc biosynthesis, Fru-6P => UDP-MurNAc (M00995)
